Protein glycosylation in Plasmodium vivax Sal-1

Class: Protein modification. Proteins placed by automatic annotation (unreviewed entries).

Member: UDP-N-acetylglucosamine--dolichyl-phosphate N-acetylglucosaminephosphotransferase (EC 2.7.8.15). Genes: PVX_095175 (A5K7L5)
  a di-trans,poly-cis-dolichyl phosphate + UDP-N-acetyl-alpha-D-glucosamine = an N-acetyl-alpha-D-glucosaminyl-diphospho-di-trans,poly-cis-dolichol + UMP [RHEA:13289]
Member: dolichyl-phosphate beta-D-mannosyltransferase (EC 2.4.1.83). Genes: PVX_092685 (A5K574)
  a di-trans,poly-cis-dolichyl phosphate + GDP-alpha-D-mannose = a di-trans,poly-cis-dolichyl beta-D-mannosyl phosphate + GDP [RHEA:21184]
Member: dolichyl-diphosphooligosaccharide--protein glycotransferase (EC 2.4.99.18). Genes: PVX_091460 (A5K4H8)
  a di-trans,poly-cis-dolichyl diphosphooligosaccharide + L-asparaginyl-[protein] = N(4)-(oligosaccharide-(1->4)-N-acetyl-beta-D-glucosaminyl-(1->4)-N-acetyl-beta-D-glucosaminyl)-L-asparaginyl-[protein] + a di-trans,poly-cis-dolichyl diphosphate + H(+) [RHEA:22980]
Other members. Genes: PVX_117670 (A5K3J7), PVX_099395 (A5K6R0), PVX_081645 (A5K9Y9), PVX_119685 (A5KBC9)
